CTP biosynthesis via de novo pathway in Halocalculus aciditolerans

Class: Pyrimidine metabolism. Proteins placed by automatic annotation (unreviewed entries).

Sub-pathway: UDP from UMP (UMPK route)
Step 1 of 1: UMP kinase (EC 2.7.4.22). Genes: pyrH (GCM10009039_05410, A0A830F8E7)
  UMP + ATP = UDP + ADP [RHEA:24400]

Sub-pathway: CTP from UDP
Step 2 of 2: CTP synthase (glutamine hydrolyzing) (EC 6.3.4.2). Genes: pyrG (GCM10009039_07640, A0A830F913)
  UTP + L-glutamine + ATP + H2O = CTP + L-glutamate + ADP + phosphate + 2 H(+) [RHEA:26426]
  UTP + NH4(+) + ATP = CTP + ADP + phosphate + 2 H(+) [RHEA:16597]
  L-glutamine + H2O = L-glutamate + NH4(+) [RHEA:15889]
